Pathway: Streptomycin biosynthesis - Anaerostipes hadrus
KEGG pathway bprl00521
Organism: Anaerostipes hadrus (Prokaryotes > Bacteria > Clostridia > Anaerostipes)
Projected from a reference pathway through KEGG orthologs, so not all of it need apply to this organism.
Class: Metabolism > Biosynthesis of other secondary metabolites

Streptomycin is an aminocyclitol-aminoglycoside antibiotic produced by Streptomyces griseus. Streptomycin consists of aminocyclitol (streptidine), 6-deoxyhexose (streptose), and N-methyl-L-glucosamine moieties, which are formed by independent biosynthetic pathways. All of the moieties are derived from D-glucose. The streptidine moiety is synthesized via myo-inositol, which is then oxidized at C-1 and transaminated to give scyllo-inosamine. After phosphorylation, the compound is transamidinated by arginine. The same procedure is repeated at the C-3 position. The streptose moiety is made from D-glucose via a dTDP-glucose pathway. The exact biosynthetic route for the N-methyl-L-glucosamine moiety is unknown, though the biosynthetic gene cluster have been proposed.

dTDP-L-Rha biosynthesis, Glc-1P => dTDP-L-Rha (module M00793, complete in this genome):
1) D-Glucose 1-phosphate => dTDP-glucose. dTTP + D-Glucose 1-phosphate <=> Diphosphate + dTDP-glucose (R02328, EC 2.7.7.24). Catalysed by glucose-1-phosphate thymidylyltransferase: CL2_16910.
2) dTDP-glucose => dTDP-4-oxo-6-deoxy-D-glucose. dTDP-glucose <=> dTDP-4-oxo-6-deoxy-D-glucose + H2O (R06513, EC 4.2.1.46). Catalysed by dTDP-glucose 4,6-dehydratase: CL2_16920.
3) dTDP-4-oxo-6-deoxy-D-glucose <=> dTDP-4-dehydro-beta-L-rhamnose (R06514, EC 5.1.3.13). Catalysed by dTDP-4-dehydrorhamnose 3,5-epimerase: CL2_16900.
4) dTDP-4-dehydro-beta-L-rhamnose => dTDP-L-rhamnose. dTDP-L-rhamnose + NADP+ <=> dTDP-4-dehydro-beta-L-rhamnose + NADPH + H+ (R02777, EC 1.1.1.133). Catalysed by dTDP-4-dehydrorhamnose reductase: CL2_16890.

Further reactions:
- D-Glucose 1-phosphate <=> D-Glucose 6-phosphate (R08639, EC 5.4.2.2). Catalysed by phosphoglucomutase: CL2_20460.
- myo-Inositol => 2,4,6/3,5-Pentahydroxycyclohexanone. myo-Inositol + NAD+ <=> 2,4,6/3,5-Pentahydroxycyclohexanone + NADH + H+ (R01183, EC 1.1.1.18). Catalysed by myo-inositol 2-dehydrogenase / D-chiro-inositol 1-dehydrogenase: CL2_16220, CL2_16290, CL2_16460.
- D-Glucose => D-Glucose 6-phosphate. ATP + D-Glucose <=> ADP + D-Glucose 6-phosphate (R00299, EC 2.7.1.2). Catalysed by glucokinase: CL2_19930, CL2_20890, CL2_25060.

Compounds on the reference map, across all species:
D-Glucose; D-Glucose 6-phosphate; D-Glucose 1-phosphate; myo-Inositol; Streptomycin; dTDP-4-dehydro-beta-L-rhamnose; 2,4,6/3,5-Pentahydroxycyclohexanone; dTDP-glucose; Streptidine 6-phosphate; Streptomycin 6-phosphate; 1-Amino-1-deoxy-scyllo-inositol; Dihydrostreptomycin 6-phosphate; 1-Amino-1-deoxy-scyllo-inositol 4-phosphate; 1-Guanidino-1-deoxy-scyllo-inositol 4-phosphate; 1D-1-Guanidino-3-amino-1,3-dideoxy-scyllo-inositol; dTDP-L-rhamnose; dTDP-L-dihydrostreptose; 1D-myo-Inositol 3-phosphate; 1-Guanidino-1-deoxy-scyllo-inositol; 1D-1-Guanidino-1-deoxy-3-dehydro-scyllo-inositol; O-(1->4)-alpha-L-Dihydrostreptosyl-streptidine 6-phosphate; NDP-N-methyl-L-glucosamine; N1-Amidinostreptamine 6-phosphate; dTDP-4-oxo-6-deoxy-D-glucose

Modules complete in this genome:
- dTDP-L-Rha biosynthesis, Glc-1P => dTDP-L-Rha (M00793)

Drugs:
- Streptomycin (INN)

Related pathways:
- Polyketide sugar unit biosynthesis
